# Vancomycin resistance - Methanosarcina sp. WH1
KEGG pathway mef01502
Organism: Methanosarcina sp. WH1 (Prokaryotes > Archaea > Methanobacteriota > Methanosarcina)
The steps and any description are KEGG's general ones. This genome's genes are matched to them by orthology.
Class: Human Diseases > Drug resistance: antimicrobial

Genes:
- MSWH1_2947: hypothetical protein [K01921; EC 6.3.2.4]
